One subsystem of EMBL GEMs Pontibacillus marinus BH030004 DSM 16465, a genome-scale metabolic model of Pontibacillus marinus BH030004 DSM 16465: 18 reactions and 20 genes.
The model file names no subsystems; reactions are grouped by the subsystem or pathway that their identifiers have in BiGG, VMH, KEGG or MetaCyc, so a group may be only a fragment of its pathway.

1. 3-deoxy-D-arabino-heptulosonate 7-phosphate synthetase, EC 2.5.1.54
   D-Erythrose 4-phosphate + H2O + Phosphoenolpyruvate -> 2-Dehydro-3-deoxy-D-arabino-heptonate 7-phosphate + Phosphate  (cytosol)
   Genes: WP_027445648.1

2. 3-dehydroquinate synthase, EC 4.2.3.4
   2-Dehydro-3-deoxy-D-arabino-heptonate 7-phosphate -> 3-Dehydroquinate + Phosphate  (cytosol)
   Genes: WP_027447433.1

3. 3-dehydroquinate dehydratase, irreversible, EC 4.2.1.10
   3-Dehydroquinate -> 3-Dehydroshikimate + H2O  (cytosol)
   Genes: WP_027448568.1

4. Shikimate dehydrogenase, EC 1.1.1.282
   3-Dehydroshikimate + H+ + NADPH <-> NADP+ + Shikimate  (cytosol)
   Genes: WP_027447542.1

5. Shikimate kinase, EC 2.7.1.71
   ATP + Shikimate -> ADP + H+ + Shikimate 5-phosphate  (cytosol)
   Genes: WP_036842760.1

6. 3-phosphoshikimate 1-carboxyvinyltransferase, EC 2.5.1.19
   Phosphoenolpyruvate + Shikimate 5-phosphate <-> 5-O-(1-Carboxyvinyl)-3-phosphoshikimate + Phosphate  (cytosol)
   Genes: WP_027447435.1

7. Chorismate synthase, EC 4.2.3.5
   5-O-(1-Carboxyvinyl)-3-phosphoshikimate -> Chorismate + Phosphate  (cytosol)
   Genes: WP_027447432.1

8. Anthranilate synthase, EC 4.1.3.27
   Chorismate + L-Glutamine -> Anthranilate + L-Glutamate + H+ + Pyruvate  (cytosol)
   Genes: WP_027448690.1 and WP_027448696.1

9. Anthranilate phosphoribosyltransferase, EC 2.4.2.18
   Anthranilate + 5-Phospho-alpha-D-ribose 1-diphosphate -> Diphosphate + N-(5-Phospho-D-ribosyl)anthranilate  (cytosol)
   Genes: WP_027448691.1

10. Phosphoribosylanthranilate isomerase (irreversible), EC 5.3.1.24
   N-(5-Phospho-D-ribosyl)anthranilate -> 1-(2-Carboxyphenylamino)-1-deoxy-D-ribulose 5-phosphate  (cytosol)
   Genes: WP_027448693.1

11. Indole-3-glycerol-phosphate synthase, EC 4.1.1.48
   1-(2-Carboxyphenylamino)-1-deoxy-D-ribulose 5-phosphate + H+ -> C'-(3-Indolyl)-glycerol 3-phosphate + CO2 + H2O  (cytosol)
   Genes: WP_027448692.1

12. Tryptophan synthase (indoleglycerol phosphate), EC 4.2.1.20
   C'-(3-Indolyl)-glycerol 3-phosphate + L-Serine -> Glyceraldehyde 3-phosphate + H2O + L-Tryptophan  (cytosol)
   Genes: WP_027448694.1 and WP_036841937.1

13. Phenylalanine transaminase, EC 2.6.1.9
   2-Oxoglutarate + L-Phenylalanine <-> L-Glutamate + Phenylpyruvate  (cytosol)
   Genes: WP_027445521.1 or WP_027447434.1 or WP_081672949.1

14. Tyrosine transaminase, EC 2.6.1.1, 2.6.1.5, 2.6.1.57
   2-Oxoglutarate + L-Tyrosine <-> 3-(4-Hydroxyphenyl)pyruvate + L-Glutamate  (cytosol)
   Genes: WP_027445521.1 or WP_027447434.1 or WP_081672949.1

15. Indolepyruvate ferredoxin oxidoreductase (hydroxyphenylpyvurate)
   3-(4-Hydroxyphenyl)pyruvate + CoA + Ferredoxin (oxidized form 4:2) <-> CO2 + H+ + 4 Hydroxyphenylacetyl CoA C29H42N7O18P3S + Ferredoxin (reduced form 4:2)  (cytosol)

16. Chorismate mutase, EC 5.4.99.5
   Chorismate -> Prephenate  (cytosol)
   Genes: WP_027445648.1 or WP_027448821.1

17. Prephenate dehydrogenase, EC 1.3.1.12
   NAD+ + Prephenate -> 3-(4-Hydroxyphenyl)pyruvate + CO2 + NADH  (cytosol)
   Genes: WP_027445711.1

18. Prephenate dehydratase, EC 4.2.1.91
   H+ + Prephenate -> CO2 + H2O + Phenylpyruvate  (cytosol)
   Genes: WP_036841626.1

Subsystem: Tyrosine, Tryptophan, and Phenylalanine Metabolism